One subsystem of 16bestgem Pylaiella littoralis, a genome-scale metabolic model of Pylaiella littoralis: 6 reactions and 20 genes.

reaction | equation | compartment | EC | gene rule | PMID
(R)-Mevalonate:NADP+ oxidoreductase (CoA acylating) | 2 NADP+ + CoA + (R)-mevalonate <-> 2 H+ + 2 NADPH + (S)-3-hydroxy-3-methylglutaryl-CoA | cytosol | - | (P_littoralis_Contig70_53_1) or (P_littoralis_Contig70_45_7 and P_littoralis_Contig70_45_2) | -
(S)-3-Hydroxy-3-methylglutaryl-CoA acetoacetyl-CoA-lyase | acetoacetyl-CoA + H2O + acetyl-CoA <-> H+ + CoA + (S)-3-hydroxy-3-methylglutaryl-CoA | cytosol | - | (P_littoralis_Contig1_391_49) or (P_littoralis_Contig686_23_1) or (P_littoralis_Contig1091_10_3 and P_littoralis_Contig121_49_13) or (P_littoralis_Contig1091_10_3) or (P_littoralis_Contig121_49_13) | -
acetyl-CoA C-acetyltransferase | 2 acetyl-CoA <-> acetoacetyl-CoA + CoA | cytosol | - | (P_littoralis_Contig209_10_1) or (P_littoralis_Contig153_4_4) or (P_littoralis_Contig308_5_4) or (P_littoralis_Contig71_67_1) or (P_littoralis_Contig1406_5_1) or (P_littoralis_Contig168_84_2) or (P_littoralis_Contig180_116_1) | -
ATP:(R)-mevalonate 5-phosphotransferase | (R)-mevalonate + ATP <-> H+ + (R)-5-phosphomevalonate + ADP | cytosol | - | (P_littoralis_Contig497_41_2) or (P_littoralis_Contig65_102_1) | -
ATP:isopentenyl phosphate phosphotransferase | 3-methylbut-3-en-1-yl phosphate + ATP <-> 3-methylbut-3-en-1-yl diphosphate + ADP | cytosol | - | P_littoralis_Contig8_100_1 | -
Isopentenyl-diphosphate delta3-delta2-isomerase | 3-methylbut-3-en-1-yl diphosphate <-> prenyl diphosphate | cytosol | - | (P_littoralis_Contig133_79_1) or (P_littoralis_Contig131_1_1) or (P_littoralis_Contig693_18_1) | -

Genes: P_littoralis_Contig70_53_1, P_littoralis_Contig70_45_7, P_littoralis_Contig70_45_2, P_littoralis_Contig209_10_1, P_littoralis_Contig153_4_4, P_littoralis_Contig308_5_4, P_littoralis_Contig71_67_1, P_littoralis_Contig1406_5_1, P_littoralis_Contig168_84_2, P_littoralis_Contig180_116_1, P_littoralis_Contig1_391_49, P_littoralis_Contig686_23_1, P_littoralis_Contig1091_10_3, P_littoralis_Contig121_49_13, P_littoralis_Contig133_79_1, P_littoralis_Contig131_1_1, P_littoralis_Contig693_18_1, P_littoralis_Contig497_41_2, P_littoralis_Contig65_102_1, P_littoralis_Contig8_100_1

Subsystem: mevalonate pathway IV (archaea)